Carbohydrate metabolism > starch metabolism > biosynthesis > starch synthase activities > starch synthase (SSIII)
Utricularia gibba, MapMan bin assignment (PLAZA 5.0)

Identifier: 3.2.2.4.3
Parent bin: Carbohydrate metabolism > starch metabolism > biosynthesis > starch synthase activities

Genes assigned to this bin (1):
- unitig_748.g7967
